A KEGG organism pathway
Organism: Celeribacter indicus (Prokaryotes > Bacteria > Alphaproteobacteria > Celeribacter)
Genes are placed on KEGG's reference pathway by orthology. The organism may not use every step.

Reactions
* L-Selenocysteine => L-Alanine + Hydrogen selenide. L-Selenocysteine + Reduced acceptor <=> Hydrogen selenide + L-Alanine + Acceptor (R03599, EC 4.4.1.16). Catalysed by cysteine desulfurase / selenocysteine lyase: P73_2359.
* Selenate => Adenylyl selenate. ATP + Selenate <=> Diphosphate + Adenylyl selenate (R04929, EC 2.7.7.4). Catalysed by sulfate adenylyltransferase: P73_3623.
* L-Selenocystathionine => Selenohomocysteine. L-Selenocystathionine + H2O <=> Selenohomocysteine + Ammonia + Pyruvate (R04941, EC 4.4.1.13). Catalysed by cysteine-S-conjugate beta-lyase: P73_2003, P73_0589.
* Selenohomocysteine => L-Selenomethionine. Selenohomocysteine + 5-Methyltetrahydropteroyltri-L-glutamate <=> L-Selenomethionine + Tetrahydropteroyltri-L-glutamate (R09365, EC 2.1.1.13). Catalysed by 5-methyltetrahydrofolate--homocysteine methyltransferase: P73_2533, P73_1732.
* L-Selenomethionine => Selenomethionyl-tRNA(Met). ATP + L-Selenomethionine + tRNA(Met) <=> AMP + Diphosphate + Selenomethionyl-tRNA(Met) (R04773, EC 6.1.1.10). Catalysed by methionyl-tRNA synthetase: P73_3553.
* Selenite => Hydrogen selenide. Hydrogen selenide + 3 NADP+ + 3 H2O <=> Selenite + 3 NADPH + 5 H+ (R03596, EC 1.8.1.9). Catalysed by thioredoxin reductase (NADPH): P73_3622.
* Methylselenic acid => Methaneselenol. 2 NADPH + 2 H+ + Methylselenic acid <=> 2 NADP+ + 2 H2O + Methaneselenol (R09372, EC 1.8.1.9). Catalysed by thioredoxin reductase (NADPH): P73_3622.

The pathway described above: Selenocompound metabolism - Celeribacter indicus
KEGG pathway cid00450
Class: Metabolism > Metabolism of other amino acids
